Phosphatidylcholine biosynthesis in Symbiodinium pilosum

Class: Phospholipid metabolism. Proteins placed by automatic annotation (unreviewed entries).

Other members. Genes: tycA (SPIL2461_LOCUS6463, A0A812N3Z3), SPIL2461_LOCUS7182 (A0A812NZC3), PLMT (SPIL2461_LOCUS9845, A0A812QQU2)
